Vps13b
Organism: Mus musculus (translated from human by orthology)
Evidence: text mining, prediction, high-throughput screens or automatic expansion of pathway diagrams; not curated as such by hand
Identifier: Q80TY5
Protein name: Intermembrane lipid transfer protein VPS13B

Text-mined or predicted regulation:
Ar (Androgen receptor) regulates transcription of Vps13b [HTRIdb, ReMap, DoRothEA confidence D; PMID 20610535]
Transcription factors without a cited paper, each regulates transcription of Vps13b: Ahr, Bmal1, Cdx2, Cebpb, Cebpg, Erg, Foxk2, Foxo1, Foxp1, Gata1, Gtf2b, Hif1a, Maff, Mafg, Mafk, Runx2, Setdb1, Sox11, Tcf4, Znf592 [ReMap, DoRothEA confidence D]; Arnt, Ncoa1, Ncoa2, Ncoa3 [ARACNe-GTEx, ReMap, DoRothEA confidence C]; Cebpa, Ctcf, E2f1, Egr1, Esr1, Ets1, Fos, Gata3, Hnf4a, Mitf, Prdm14, Runx1, Stat1, Tal1, Tfap2c [PAZAR, DoRothEA confidence D]; Elf1 [ENCODE-proximal]; Foxa1, Gata2, Sox2, Spi1 [PAZAR, ReMap, DoRothEA confidence B]; Gabpa [JASPAR, ReMap, DoRothEA confidence C]